A KEGG organism pathway
Organism: Gemmatimonas phototrophica (Prokaryotes > Bacteria > Gemmatimonadota > Gemmatimonas)
Derived from the reference map by orthology, which does not show that the pathway is active here.
Only part of this genome's gene assignments is listed here.

Reactions:
* Sulfate => Adenylyl sulfate. ATP + Sulfate <=> Diphosphate + Adenylyl sulfate (R00529, EC 2.7.7.4). Catalysed by bifunctional enzyme CysN/CysC: GEMMAAP_17105; sulfate adenylyltransferase subunit 2: GEMMAAP_17110.

Other genes on the map:
* GEMMAAP_09635: aspartate-semialdehyde dehydrogenase [K00133; EC 1.2.1.11]

The pathway described above: Monobactam biosynthesis - Gemmatimonas phototrophica
KEGG pathway gph00261
Class: Metabolism > Biosynthesis of other secondary metabolites
